A KEGG organism pathway
Organism: Gimesia alba (Prokaryotes > Bacteria > Planctomycetota > Gimesia)
Derived from the reference map by orthology, which does not show that the pathway is active here.
Only part of this genome's gene assignments is listed here.

Reaction sequence 1
(1) L-Aspartate => 4-Phospho-L-aspartate. ATP + L-Aspartate <=> ADP + 4-Phospho-L-aspartate (R00480, EC 2.7.2.4). Catalysed by aspartate kinase: lysC (Pan241w_25010).
(2) 4-Phospho-L-aspartate => L-Aspartate 4-semialdehyde. L-Aspartate 4-semialdehyde + Orthophosphate + NADP+ <=> 4-Phospho-L-aspartate + NADPH + H+ (R02291, EC 1.2.1.11). Catalysed by aspartate-semialdehyde dehydrogenase: asd2 (Pan241w_23170).
(3) L-Aspartate 4-semialdehyde => L-2,4-Diaminobutanoate. L-Glutamate + L-Aspartate 4-semialdehyde <=> 2-Oxoglutarate + L-2,4-Diaminobutanoate (R06977, EC 2.6.1.76). Catalysed by diaminobutyrate-2-oxoglutarate transaminase: ectB (Pan241w_45840).
(4) L-2,4-Diaminobutanoate => N(gamma)-Acetyldiaminobutyrate. L-2,4-Diaminobutanoate + Acetyl-CoA <=> N(gamma)-Acetyldiaminobutyrate + CoA (R06978, EC 2.3.1.178). Catalysed by L-2,4-diaminobutyric acid acetyltransferase: ectA (Pan241w_45830).
(5) N(gamma)-Acetyldiaminobutyrate => Ectoine. N(gamma)-Acetyldiaminobutyrate <=> H2O + Ectoine (R06979, EC 4.2.1.108). Catalysed by L-ectoine synthase: ectC (Pan241w_45850).

Reaction sequence 2 (genes listed for only part of it)
(1) L-Aspartate => 4-Phospho-L-aspartate. Reaction R00480 (lysC), as in step 1 of reaction sequence 1.
(2) 4-Phospho-L-aspartate => L-Aspartate 4-semialdehyde. Reaction R02291 (asd2), as in step 2 of reaction sequence 1.
(3) L-Aspartate 4-semialdehyde <=> L-Homoserine. L-Homoserine + NAD+ <=> L-Aspartate 4-semialdehyde + NADH + H+ (R01773, EC 1.1.1.3). Catalysed by homoserine dehydrogenase: hom (Pan241w_04590). Alternatively: L-Homoserine + NADP+ <=> L-Aspartate 4-semialdehyde + NADPH + H+ (R01775, EC 1.1.1.3). Catalysed by homoserine dehydrogenase: hom.
(4) L-Homoserine => O-Phospho-L-homoserine. Reaction R01771.
(5) O-Phospho-L-homoserine => L-Threonine. O-Phospho-L-homoserine + H2O <=> L-Threonine + Orthophosphate (R01466, EC 4.2.3.1). Catalysed by threonine synthase: thrC_1 (Pan241w_16410), thrC_2 (Pan241w_19160), thrC_3 (Pan241w_59610).

Reaction sequence 3
(1) Glycine + Lipoylprotein <=> [Protein]-S8-aminomethyldihydrolipoyllysine + CO2 (R03425, EC 1.4.4.2). Catalysed by glycine cleavage system P protein (glycine dehydrogenase) subunit 1: gcvPA (Pan241w_13010).
(2) [Protein]-S8-aminomethyldihydrolipoyllysine + Tetrahydrofolate <=> Dihydrolipoylprotein + 5,10-Methylenetetrahydrofolate + Ammonia (R04125, EC 2.1.2.10). Catalysed by glycine cleavage system T protein (aminomethyltransferase): gcvT_1 (Pan241w_13790).
(3) Dihydrolipoylprotein => Lipoylprotein. Dihydrolipoylprotein + NAD+ <=> Lipoylprotein + NADH + H+ (R03815, EC 1.8.1.4). Catalysed by dihydrolipoyl dehydrogenase: lpdA (Pan241w_35300), lpd (Pan241w_44620).
(4) From the substrate of step 2: Glycine + Tetrahydrofolate => Ammonia + 5,10-Methylenetetrahydrofolate. Glycine + Tetrahydrofolate + NAD+ <=> 5,10-Methylenetetrahydrofolate + Ammonia + CO2 + NADH + H+ (R01221, EC 1.4.1.27). Catalysed by glycine cleavage system P protein (glycine dehydrogenase) subunit 1: gcvPA; dihydrolipoyl dehydrogenase: lpdA, lpd; glycine cleavage system T protein (aminomethyltransferase): gcvT_1; glycine cleavage system H protein: gcvH_1 (Pan241w_13020), gcvH_2 (Pan241w_46460).

Reaction sequence 4 (genes listed for only part of it)
(1) Betaine => N,N-Dimethylglycine. Reaction R13016.
(2) N,N-Dimethylglycine => Sarcosine. Reaction R01564 or R01565 or R13028.
(3) Sarcosine => Glycine. Sarcosine + H2O + Oxygen <=> Glycine + Formaldehyde + Hydrogen peroxide (R00610, EC 1.5.3.1). Catalysed by sarcosine oxidase: soxA_1 (Pan241w_12820).
(4) Glycine <=> L-Serine. 5,10-Methylenetetrahydrofolate + Glycine + H2O <=> Tetrahydrofolate + L-Serine (R00945, EC 2.1.2.1). Catalysed by glycine hydroxymethyltransferase: glyA (Pan241w_23050).
(5) L-Serine => Pyruvate. L-Serine <=> Pyruvate + Ammonia (R00220, EC 4.3.1.19). Catalysed by threonine dehydratase: tdcB (Pan241w_49470).

Reaction sequence 5 (genes listed for only part of it)
(1) 3-Phospho-D-glycerate <=> 3-Phosphonooxypyruvate. 3-Phospho-D-glycerate + NAD+ <=> 3-Phosphonooxypyruvate + NADH + H+ (R01513, EC 1.1.1.95). Catalysed by D-3-phosphoglycerate dehydrogenase / 2-oxoglutarate reductase: serA_2 (Pan241w_04610), hprA_1 (Pan241w_43130).
(2) 3-Phosphonooxypyruvate <=> O-Phospho-L-serine. O-Phospho-L-serine + 2-Oxoglutarate <=> 3-Phosphonooxypyruvate + L-Glutamate (R04173, EC 2.6.1.52). Catalysed by phosphoserine aminotransferase: serC (Pan241w_34080).
(3) O-Phospho-L-serine => L-Serine. Reaction R00582.

Further reactions
* L-2,4-Diaminobutanoate => 1,3-Diaminopropane. L-2,4-Diaminobutanoate <=> 1,3-Diaminopropane + CO2 (R07650, EC 4.1.1.86). Catalysed by L-2,4-diaminobutyrate decarboxylase: ddc (Pan241w_34480).
* Glycine <=> L-2-Amino-3-oxobutanoic acid. Acetyl-CoA + Glycine <=> CoA + L-2-Amino-3-oxobutanoic acid (R00371, EC 2.3.1.29). Catalysed by glycine C-acetyltransferase: kbl (Pan241w_48710).
* Glycine <=> Glyoxylate. Glycine + 2-Oxoglutarate <=> Glyoxylate + L-Glutamate (R00372, EC 2.6.1.44). Catalysed by alanine-glyoxylate transaminase / serine-glyoxylate transaminase / serine-pyruvate transaminase: pucG (Pan241w_48320).
* L-Threonine => 2-Oxobutanoate. L-Threonine <=> 2-Oxobutanoate + Ammonia (R00996, EC 4.3.1.19). Catalysed by threonine dehydratase: tdcB.
* L-Threonine => L-2-Amino-3-oxobutanoic acid. L-Threonine + NAD+ <=> L-2-Amino-3-oxobutanoic acid + NADH + H+ (R01465, EC 1.1.1.103). Catalysed by threonine 3-dehydrogenase: tdh_3 (Pan241w_48700).
* L-Serine <=> Hydroxypyruvate. L-Serine + Pyruvate <=> Hydroxypyruvate + L-Alanine (R00585, EC 2.6.1.51). Catalysed by alanine-glyoxylate transaminase / serine-glyoxylate transaminase / serine-pyruvate transaminase: pucG.
* L-Serine <=> Glycine. L-Serine + Glyoxylate <=> Hydroxypyruvate + Glycine (R00588, EC 2.6.1.45). Catalysed by alanine-glyoxylate transaminase / serine-glyoxylate transaminase / serine-pyruvate transaminase: pucG.
* L-Serine => L-Tryptophan. L-Serine + Indoleglycerol phosphate <=> L-Tryptophan + D-Glyceraldehyde 3-phosphate + H2O (R02722, EC 4.2.1.20). Catalysed by tryptophan synthase alpha chain: trpA (Pan241w_07070).
* D-Glycerate => 2-Phospho-D-glycerate. D-Glycerate + ATP <=> 2-Phospho-D-glycerate + ADP (R08572, EC 2.7.1.165). Catalysed by glycerate 2-kinase: ttuD (Pan241w_10410).

The pathway described above: Glycine, serine and threonine metabolism - Gimesia alba
KEGG pathway gaz00260
Class: Metabolism > Amino acid metabolism

Modules complete in this genome
* Ectoine biosynthesis, aspartate => ectoine (M00033)
